Organism: Carica papaya
Source: MapMan bin assignment (PLAZA 5.0)

Genes assigned to this bin (1):
- Cpa.g.sc246.12

MapMan bin: Solute transport > carrier-mediated transport > MFS superfamily > ATP:ADP antiporter (NTT)
Identifier: 24.2.2.14
Parent bin: Solute transport > carrier-mediated transport > MFS superfamily
